Lipoprotein biosynthesis (signal peptide cleavage) in Chitinophaga silvisoli

Class: Protein modification. Proteins placed by automatic annotation (unreviewed entries).

Other members. Genes: lspA (DXN04_06905, A0A3E1P4J7)
